Inorganic Ion Transport and Metabolism in Polaromonas jejuensis NBRC 106434
Subsystem of EMBL GEMs Polaromonas jejuensis NBRC 106434, a genome-scale metabolic model of Polaromonas jejuensis NBRC 106434. It holds 34 reactions and 31 genes.
The model file names no subsystems; reactions are grouped by the subsystem or pathway that their identifiers have in BiGG, VMH, KEGG or MetaCyc, so a group may be only a fragment of its pathway.

1. Calcium / sodium antiporter (1:1) (CAt6pp)
   Calcium [cytosol] + Sodium [periplasm] ⇌ Sodium [cytosol] + Calcium [periplasm]

2. Chloride transport out via proton antiport (2:1) (periplasm) (CLt3_2pp)
   H+ [cytosol] + 2 Chloride [periplasm] → 2 Chloride [cytosol] + H+ [periplasm]

3. Cuprous Oxidase (Cu+1) (CU1Opp), EC 1.16.3
   4 Cu+ + 4 H+ + O2 → 4 Cu2+ + 2 H2O  (periplasm)
   Genes: WP_068832855.1

4. Copper transport in via permease (no H+) (CU2tpp)
   Cu2+ [periplasm] → Cu2+ [cytosol]

5. FMNH2-dependent monooxygenase (methanesulfonate) (FDMO2), EC 1.14.14.5
   Reduced FMN + Methanesulfonate + O2 → Formaldehyde + FMN + H+ + H2O + Sulfite  (cytosol)
   Genes: WP_068831529.1

6. Magnesium (+2) transport in via diffusion (MG2tpp)
   Magnesium [periplasm] → Magnesium [cytosol]
   Genes: WP_068833895.1

7. Magnesium (Mg+2) ABC transporter (ubtake, periplasm) (MG2uabcpp), EC 3.6.3.2
   ATP [cytosol] + H2O [cytosol] + Magnesium [periplasm] → ADP [cytosol] + H+ [cytosol] + Magnesium [cytosol] + Phosphate [cytosol]
   Genes: WP_068832115.1

8. Manganese (Mn+2) transport out via proton antiport (periplasm) (MN2t3pp)
   Mn2+ [cytosol] + H+ [periplasm] → H+ [cytosol] + Mn2+ [periplasm]
   Genes: WP_068836090.1

9. Molybdate transport via ABC system (periplasm) (MOBDabcpp), EC 3.6.3.29
   ATP [cytosol] + H2O [cytosol] + Molybdate [periplasm] → ADP [cytosol] + H+ [cytosol] + Molybdate [cytosol] + Phosphate [cytosol]
   Genes: WP_068834969.1 and WP_068834970.1 and WP_068835000.1 and WP_068835027.1

10. Sodium transport out via proton antiport (cytoplasm to periplasm) (NAt3pp)
   Sodium [cytosol] + H+ [periplasm] → H+ [cytosol] + Sodium [periplasm]
   Genes: WP_068831451.1 or WP_068832387.1 or WP_068834174.1

11. Ammonia reversible transport (periplasm) (NH4tpp)
   Ammonium [periplasm] ⇌ Ammonium [cytosol]
   Genes: WP_068835223.1 (can also be spontaneous)

12. Nitrite transport in via proton symport, reversible (periplasm) (NO2t2rpp)
   H+ [periplasm] + Nitrite [periplasm] ⇌ H+ [cytosol] + Nitrite [cytosol]

13. O2 transport via diffusion (periplasm) (O2tpp)
   O2 [periplasm] ⇌ O2 [cytosol]
   Genes: none (spontaneous)

14. Phosphate reversible transport via symport (periplasm) (PIt2rpp)
   H+ [periplasm] + Phosphate [periplasm] ⇌ H+ [cytosol] + Phosphate [cytosol]
   Genes: WP_068833526.1

15. Phosphate transport via ABC system (uptake, periplasm) (PIuabcpp), EC 3.6.3.27
   ATP [cytosol] + H2O [cytosol] + Phosphate [periplasm] → ADP [cytosol] + H+ [cytosol] + 2 Phosphate [cytosol]
   Genes: WP_068832449.1 and WP_068832450.1 and WP_068832451.1 and WP_068832452.1

16. Salmochelin S4 Fe III transport via ABC system periplasm (SALCHS4FEabcpp)
   ATP [cytosol] + H2O [cytosol] + Salmochelin-S4-Fe-III [periplasm] → ADP [cytosol] + H+ [cytosol] + Phosphate [cytosol] + Salmochelin-S4-Fe-III [cytosol]

17. Salmochelin S4 Fe III reduction Fe III unloading (SALCHS4FER3)
   Reduced riboflavin + 2 Salmochelin-S4-Fe-III → 2 Fe2+ + 2 H+ + Riboflavin + 2 Salmochelin-S4  (cytosol)

18. Iron (Fe+2) transport out via proton antiport (periplasm) (FE2t3pp)
   Fe2+ [cytosol] + H+ [periplasm] → H+ [cytosol] + Fe2+ [periplasm]
   Genes: WP_068836090.1

19. Iron (II) transport via ABC system (periplasm) (FE2abcpp)
   ATP [cytosol] + H2O [cytosol] + Fe2+ [periplasm] → ADP [cytosol] + Fe2+ [cytosol] + H+ [cytosol] + Phosphate [cytosol]
   Genes: WP_068832293.1 or WP_068832613.1

20. Ferroxidase (FEROpp), EC 1.16.3.1
   4 Fe2+ + 4 H+ + O2 → 4 Fe3+ + 2 H2O  (periplasm)
   Genes: WP_068832855.1

21. Iron (III) transport via ABC system (periplasm to cytoplasm) (FE3abcpp), EC 3.6.3.30
   ATP [cytosol] + H2O [cytosol] + Fe3+ [periplasm] → ADP [cytosol] + Fe3+ [cytosol] + H+ [cytosol] + Phosphate [cytosol]
   Genes: WP_068831567.1 and WP_068832339.1 and WP_068835970.1

22. Salmochelin S4 transport secretion periplasm (SALCHS4tex)
   H+ [periplasm] + Salmochelin-S4 [periplasm] → H+ [cytosol] + Salmochelin-S4 [extracellular space]

23. Sulfate transport in via proton symport (periplasm to cytoplasm) (SO4t2pp)
   H+ [periplasm] + Sulfate [periplasm] → H+ [cytosol] + Sulfate [cytosol]
   Genes: WP_068833420.1

24. Sulfate transport via ABC system (periplasm) (SULabcpp), EC 3.6.3.25
   ATP [cytosol] + H2O [cytosol] + Sulfate [periplasm] → ADP [cytosol] + H+ [cytosol] + Phosphate [cytosol] + Sulfate [cytosol]
   Genes: WP_068834969.1 and WP_068834970.1 and WP_068835000.1 and WP_068835027.1

25. Thiosulfate transport via ABC system (periplasm) (TSULabcpp), EC 3.6.3.25
   ATP [cytosol] + H2O [cytosol] + Thiosulfate [periplasm] → ADP [cytosol] + H+ [cytosol] + Phosphate [cytosol] + Thiosulfate [cytosol]
   Genes: WP_068834969.1 and WP_068834970.1 and WP_068835000.1 and WP_068835027.1

26. Zinc (Zn+2) transport out via proton antiport (periplasm) (ZN2t3pp)
   Zinc [cytosol] + H+ [periplasm] → H+ [cytosol] + Zinc [periplasm]
   Genes: WP_068836090.1

27. Cobalt (Co+2) transport out via proton antiport (periplasm) (COBALT2t3pp)
   Co2+ [cytosol] + H+ [periplasm] → H+ [cytosol] + Co2+ [periplasm]
   Genes: WP_068836090.1

28. Cobalt transport in via permease (no H+) (COBALT2tpp)
   Co2+ [periplasm] → Co2+ [cytosol]
   Genes: WP_068833895.1

29. Potassium ABC transporter (periplasm) (Kabcpp), EC 3.6.3.12
   ATP [cytosol] + H2O [cytosol] + Potassium [periplasm] → ADP [cytosol] + H+ [cytosol] + Potassium [cytosol] + Phosphate [cytosol]
   Genes: WP_068834264.1 and WP_068834265.1 and WP_084389546.1

30. Potassium transport out via proton antiport (periplasm) (Kt3pp)
   Potassium [cytosol] + H+ [periplasm] → H+ [cytosol] + Potassium [periplasm]
   Genes: WP_068831451.1 or WP_068831476.1 or WP_068832387.1 or WP_068833920.1 or WP_068834174.1 or WP_068834831.1

31. Potassium transport in via proton symport (periplasm) (Kt2pp)
   H+ [periplasm] + Potassium [periplasm] → H+ [cytosol] + Potassium [cytosol]
   Genes: WP_068833881.1

32. Nickle (Ni+2) transport out via proton antiport (periplasm) (NI2t3pp)
   Nickel [cytosol] + H+ [periplasm] → H+ [cytosol] + Nickel [periplasm]
   Genes: WP_068836090.1

33. Nickel (+2) transport in via permease (no H+) (NI2tpp)
   Nickel [periplasm] → Nickel [cytosol]
   Genes: WP_068833895.1

34. Nickel transport via ABC system (uptake, periplasm) (NI2uabcpp), EC 3.6.3.24
   ATP [cytosol] + H2O [cytosol] + Nickel [periplasm] → ADP [cytosol] + H+ [cytosol] + Nickel [cytosol] + Phosphate [cytosol]
   Genes: WP_068832115.1